# Nucleotide metabolism > pyrimidines > de novo biosynthesis

Organism: Cardamine hirsuta
Source: MapMan bin assignment (PLAZA 5.0)

Nucleotide metabolism > pyrimidines > de novo biosynthesis > carbamoyl phosphate synthetase heterodimer (2):
- CARHR029540
- CARHR038270

Nucleotide metabolism > pyrimidines > de novo biosynthesis > aspartate transcarbamoylase (1):
CARHR095980

Nucleotide metabolism > pyrimidines > de novo biosynthesis > dihydroorotase (1):
CARHR229970

Nucleotide metabolism > pyrimidines > de novo biosynthesis > dihydroorotate dehydrogenase (1):
CARHR190240

Nucleotide metabolism > pyrimidines > de novo biosynthesis > UMP synthase (1):
CARHR164370

Nucleotide metabolism > pyrimidines > de novo biosynthesis > CTP synthetase (5):
- CARHR129040
- CARHR227140
- CARHR030290
- CARHR250300
- CARHR087180

Identifier: 6.2.1
Parent bin: Nucleotide metabolism > pyrimidines
Child terms with annotated genes: Nucleotide metabolism > pyrimidines > de novo biosynthesis > carbamoyl phosphate synthetase heterodimer (2); Nucleotide metabolism > pyrimidines > de novo biosynthesis > aspartate transcarbamoylase (1); Nucleotide metabolism > pyrimidines > de novo biosynthesis > dihydroorotase (1); Nucleotide metabolism > pyrimidines > de novo biosynthesis > dihydroorotate dehydrogenase (1); Nucleotide metabolism > pyrimidines > de novo biosynthesis > UMP synthase (1); Nucleotide metabolism > pyrimidines > de novo biosynthesis > CTP synthetase (5)
